Glycine, serine and threonine metabolism - Corynebacterium kefirresidentii
KEGG pathway ckf00260
Organism: Corynebacterium kefirresidentii (Prokaryotes > Bacteria > Actinomycetota > Corynebacterium)
Derived from the reference map by orthology, which does not show that the pathway is active here.
Class: Metabolism > Amino acid metabolism

## Threonine biosynthesis, aspartate => homoserine => threonine (module M00018, complete in this genome)
Step 1: L-Aspartate => 4-Phospho-L-aspartate. ATP + L-Aspartate <=> ADP + 4-Phospho-L-aspartate (R00480, EC 2.7.2.4). Catalysed by aspartate kinase: I6I12_11775.
Step 2: 4-Phospho-L-aspartate => L-Aspartate 4-semialdehyde. L-Aspartate 4-semialdehyde + Orthophosphate + NADP+ <=> 4-Phospho-L-aspartate + NADPH + H+ (R02291, EC 1.2.1.11). Catalysed by aspartate-semialdehyde dehydrogenase: I6I12_11770.
Step 3: L-Aspartate 4-semialdehyde <=> L-Homoserine. L-Homoserine + NAD+ <=> L-Aspartate 4-semialdehyde + NADH + H+ (R01773, EC 1.1.1.3). Catalysed by homoserine dehydrogenase: I6I12_07890. Alternatively: L-Homoserine + NADP+ <=> L-Aspartate 4-semialdehyde + NADPH + H+ (R01775, EC 1.1.1.3). Catalysed by homoserine dehydrogenase: I6I12_07890.
Step 4: L-Homoserine => O-Phospho-L-homoserine. ATP + L-Homoserine <=> ADP + O-Phospho-L-homoserine (R01771, EC 2.7.1.39). Catalysed by homoserine kinase: I6I12_07885.
Step 5: O-Phospho-L-homoserine => L-Threonine. O-Phospho-L-homoserine + H2O <=> L-Threonine + Orthophosphate (R01466, EC 4.2.3.1). Catalysed by threonine synthase: I6I12_04440.

## Serine biosynthesis, glycerate-3P => serine (module M00020, complete in this genome)
Step 1: 3-Phospho-D-glycerate <=> 3-Phosphonooxypyruvate. 3-Phospho-D-glycerate + NAD+ <=> 3-Phosphonooxypyruvate + NADH + H+ (R01513, EC 1.1.1.95). Catalysed by D-3-phosphoglycerate dehydrogenase / 2-oxoglutarate reductase: I6I12_07515.
Step 2: 3-Phosphonooxypyruvate <=> O-Phospho-L-serine. O-Phospho-L-serine + 2-Oxoglutarate <=> 3-Phosphonooxypyruvate + L-Glutamate (R04173, EC 2.6.1.52). Catalysed by phosphoserine aminotransferase: I6I12_09210.
Step 3: O-Phospho-L-serine => L-Serine. O-Phospho-L-serine + H2O <=> L-Serine + Orthophosphate (R00582, EC 3.1.3.3). Catalysed by phosphoserine phosphatase: serB (I6I12_03160).

## Betaine biosynthesis, choline => betaine (module M00555, complete in this genome)
Step 1: Choline => Betaine aldehyde. Choline + Acceptor <=> Betaine aldehyde + Reduced acceptor (R01025, EC 1.1.99.1). Catalysed by choline dehydrogenase: betA (I6I12_00575).
Step 2: Betaine aldehyde => Betaine. Betaine aldehyde + NAD+ + H2O <=> Betaine + NADH + 2 H+ (R02565, EC 1.2.1.8). Catalysed by betaine-aldehyde dehydrogenase: I6I12_00585. Alternatively: Betaine aldehyde + NADP+ + H2O <=> Betaine + NADPH + 2 H+ (R02566, EC 1.2.1.8). Catalysed by betaine-aldehyde dehydrogenase: I6I12_00585.

## Glycine cleavage system (module M00621, complete in this genome)
Step 1: Glycine + Lipoylprotein <=> [Protein]-S8-aminomethyldihydrolipoyllysine + CO2 (R03425, EC 1.4.4.2). Catalysed by glycine cleavage system P protein (glycine dehydrogenase): gcvP (I6I12_04505).
Step 2: [Protein]-S8-aminomethyldihydrolipoyllysine + Tetrahydrofolate <=> Dihydrolipoylprotein + 5,10-Methylenetetrahydrofolate + Ammonia (R04125, EC 2.1.2.10). Catalysed by glycine cleavage system T protein (aminomethyltransferase): gcvT (I6I12_04500).
Step 3: Dihydrolipoylprotein => Lipoylprotein. Dihydrolipoylprotein + NAD+ <=> Lipoylprotein + NADH + H+ (R03815, EC 1.8.1.4). Catalysed by dihydrolipoyl dehydrogenase: lpdA (I6I12_11515).
Step 4: From the substrate of step 2: Glycine + Tetrahydrofolate => Ammonia + 5,10-Methylenetetrahydrofolate. Glycine + Tetrahydrofolate + NAD+ <=> 5,10-Methylenetetrahydrofolate + Ammonia + CO2 + NADH + H+ (R01221, EC 1.4.1.27). Catalysed by glycine cleavage system P protein (glycine dehydrogenase): gcvP; dihydrolipoyl dehydrogenase: lpdA; glycine cleavage system T protein (aminomethyltransferase): gcvT; glycine cleavage system H protein: gcvH (I6I12_04495).

## Further reactions
* Glycine <=> L-Serine. 5,10-Methylenetetrahydrofolate + Glycine + H2O <=> Tetrahydrofolate + L-Serine (R00945, EC 2.1.2.1). Catalysed by glycine hydroxymethyltransferase: I6I12_08495.
* L-Serine => Pyruvate. L-Serine <=> Pyruvate + Ammonia (R00220, EC 4.3.1.17, 4.3.1.19). Catalysed by L-serine dehydratase: I6I12_05765, I6I12_06175; threonine dehydratase: ilvA (I6I12_04875).
* L-2,4-Diaminobutanoate => 1,3-Diaminopropane. L-2,4-Diaminobutanoate <=> 1,3-Diaminopropane + CO2 (R07650, EC 4.1.1.86). Catalysed by L-2,4-diaminobutyrate decarboxylase: I6I12_10790.
* L-Threonine => 2-Oxobutanoate. L-Threonine <=> 2-Oxobutanoate + Ammonia (R00996, EC 4.3.1.19). Catalysed by threonine dehydratase: ilvA.
* L-Serine => L-Tryptophan. L-Serine + Indoleglycerol phosphate <=> L-Tryptophan + D-Glyceraldehyde 3-phosphate + H2O (R02722, EC 4.2.1.20). Catalysed by tryptophan synthase alpha chain: trpA (I6I12_01275); tryptophan synthase beta chain: trpB (I6I12_01280).
* D-Glycerate => 2-Phospho-D-glycerate. D-Glycerate + ATP <=> 2-Phospho-D-glycerate + ADP (R08572, EC 2.7.1.165). Catalysed by glycerate 2-kinase: I6I12_05035.
* 2-Phospho-D-glycerate <=> 3-Phospho-D-glycerate (R01518, EC 5.4.2.11). Catalysed by 2,3-bisphosphoglycerate-dependent phosphoglycerate mutase: I6I12_11410.

## Modules complete in this genome
* Serine biosynthesis, glycerate-3P => serine (M00020)
* Threonine biosynthesis, aspartate => homoserine => threonine (M00018)
* Betaine biosynthesis, choline => betaine (M00555)
* Glycine cleavage system (M00621)
